Glycolysis / Gluconeogenesis - Candidatus Melainabacteria bacterium MEL.A1
KEGG pathway mbf00010
Organism: Candidatus Melainabacteria bacterium MEL.A1 (Prokaryotes > Bacteria > Melainabacteria > unclassified Melainabacteria)
Derived from the reference map by orthology, which does not show that the pathway is active here.
Class: Metabolism > Carbohydrate metabolism

Glycolysis is the process of converting glucose into pyruvate and generating small amounts of ATP (energy) and NADH (reducing power). It is a central pathway that produces important precursor metabolites: six-carbon compounds of glucose-6P and fructose-6P and three-carbon compounds of glycerone-P, glyceraldehyde-3P, glycerate-3P, phosphoenolpyruvate, and pyruvate. Acetyl-CoA, another important precursor metabolite, is produced by oxidative decarboxylation of pyruvate. When the enzyme genes of this pathway are examined in completely sequenced genomes, the reaction steps of three-carbon compounds from glycerone-P to pyruvate form a conserved core module, which is found in almost all organisms and which sometimes contains operon structures in bacterial genomes. Gluconeogenesis is a synthesis pathway of glucose from noncarbohydrate precursors. It is essentially a reversal of glycolysis with minor variations of alternative paths.

## Glycolysis, core module involving three-carbon compounds (module M00002, complete in this genome)
1) Glycerone phosphate <=> D-Glyceraldehyde 3-phosphate. D-Glyceraldehyde 3-phosphate <=> Glycerone phosphate (R01015, EC 5.3.1.1). Catalysed by triosephosphate isomerase (TIM): BHV42_05225.
2) D-Glyceraldehyde 3-phosphate <=> 3-Phospho-D-glyceroyl phosphate. D-Glyceraldehyde 3-phosphate + Orthophosphate + NAD+ <=> 3-Phospho-D-glyceroyl phosphate + NADH + H+ (R01061, EC 1.2.1.12). Catalysed by glyceraldehyde 3-phosphate dehydrogenase (phosphorylating): BHV42_02305.
3) 3-Phospho-D-glyceroyl phosphate <=> 3-Phospho-D-glycerate. ATP + 3-Phospho-D-glycerate <=> ADP + 3-Phospho-D-glyceroyl phosphate (R01512, EC 2.7.2.3). Catalysed by phosphoglycerate kinase: BHV42_06725.
4) 3-Phospho-D-glycerate <=> 2-Phospho-D-glycerate. 2-Phospho-D-glycerate <=> 3-Phospho-D-glycerate (R01518, EC 5.4.2.12). Catalysed by 2,3-bisphosphoglycerate-independent phosphoglycerate mutase: BHV42_00785.
5) 2-Phospho-D-glycerate <=> Phosphoenolpyruvate. 2-Phospho-D-glycerate <=> Phosphoenolpyruvate + H2O (R00658, EC 4.2.1.11). Catalysed by enolase 1/2/3: BHV42_05680.
6) Phosphoenolpyruvate => Pyruvate. ATP + Pyruvate <=> ADP + Phosphoenolpyruvate (R00200, EC 2.7.1.40). Catalysed by pyruvate kinase: BHV42_01750.

## Glycolysis (Embden-Meyerhof pathway), glucose => pyruvate (module M00001, partly present)
1) alpha-D-Glucose => alpha-D-Glucose 6-phosphate. ATP + alpha-D-Glucose <=> ADP + alpha-D-Glucose 6-phosphate (R01786, EC 2.7.1.2). Catalysed by glucokinase: BHV42_04320, BHV42_06445.
2) alpha-D-Glucose 6-phosphate <=> D-Fructose 6-phosphate (R13199, EC 5.3.1.9). Catalysed by glucose-6-phosphate isomerase: BHV42_01345, BHV42_05755.
3) D-Fructose 6-phosphate => D-Fructose 1,6-bisphosphate. Reaction R00756 or R05805. No gene is listed for this step.
4) D-Fructose 1,6-bisphosphate <=> Glycerone phosphate + D-Glyceraldehyde 3-phosphate (R01068, EC 4.1.2.13). Catalysed by fructose-bisphosphate aldolase, class II: BHV42_04120.
5) Glycerone phosphate <=> D-Glyceraldehyde 3-phosphate. Reaction R01015 (BHV42_05225), as in step 1 of module M00002.
6) D-Glyceraldehyde 3-phosphate <=> 3-Phospho-D-glyceroyl phosphate. Reaction R01061 (BHV42_02305), as in step 2 of module M00002.
7) 3-Phospho-D-glyceroyl phosphate <=> 3-Phospho-D-glycerate. Reaction R01512 (BHV42_06725), as in step 3 of module M00002.
8) 3-Phospho-D-glycerate <=> 2-Phospho-D-glycerate. Reaction R01518 (BHV42_00785), as in step 4 of module M00002.
9) 2-Phospho-D-glycerate <=> Phosphoenolpyruvate. Reaction R00658 (BHV42_05680), as in step 5 of module M00002.
10) Phosphoenolpyruvate => Pyruvate. Reaction R00200 (BHV42_01750), as in step 6 of module M00002.

## Further reactions
* Oxaloacetate => Phosphoenolpyruvate. ATP + Oxaloacetate <=> ADP + Phosphoenolpyruvate + CO2 (R00341, EC 4.1.1.49). Catalysed by phosphoenolpyruvate carboxykinase (ATP): BHV42_02620.
* Pyruvate <=> Acetyl-CoA. 2 Reduced ferredoxin + Acetyl-CoA + CO2 + 2 H+ <=> 2 Oxidized ferredoxin + Pyruvate + CoA (R01196, EC 1.2.7.1, 1.2.7.11). Catalysed by 2-oxoglutarate/2-oxoacid ferredoxin oxidoreductase subunit alpha: BHV42_06965; 2-oxoglutarate/2-oxoacid ferredoxin oxidoreductase subunit beta: BHV42_06960; pyruvate-ferredoxin/flavodoxin oxidoreductase: BHV42_01255.
* Enzyme N6-(dihydrolipoyl)lysine <=> Enzyme N6-(lipoyl)lysine. Enzyme N6-(dihydrolipoyl)lysine + NAD+ <=> Enzyme N6-(lipoyl)lysine + NADH + H+ (R07618, EC 1.8.1.4). Catalysed by dihydrolipoyl dehydrogenase: BHV42_06535.
* beta-D-Glucose => beta-D-Glucose 6-phosphate. ATP + beta-D-Glucose <=> ADP + beta-D-Glucose 6-phosphate (R01600, EC 2.7.1.2). Catalysed by glucokinase: BHV42_04320, BHV42_06445.
* alpha-D-Glucose 6-phosphate <=> beta-D-Glucose 6-phosphate (R02739, EC 5.3.1.9). Catalysed by glucose-6-phosphate isomerase: BHV42_01345, BHV42_05755.
* alpha-D-Glucose 6-phosphate <=> beta-D-Fructose 6-phosphate (R02740, EC 5.3.1.9). Catalysed by glucose-6-phosphate isomerase: BHV42_01345, BHV42_05755.
* D-Fructose 6-phosphate <=> D-Fructose 1,6-bisphosphate. Diphosphate + D-Fructose 6-phosphate <=> Orthophosphate + D-Fructose 1,6-bisphosphate (R00764, EC 2.7.1.90). Catalysed by diphosphate-dependent phosphofructokinase: BHV42_06450.
* Pyruvate <=> Phosphoenolpyruvate. ATP + Pyruvate + Orthophosphate <=> AMP + Phosphoenolpyruvate + Diphosphate (R00206, EC 2.7.9.1). Catalysed by pyruvate, orthophosphate dikinase: BHV42_07155.
* Acetyl-CoA => Acetate. ATP + Acetate + CoA <=> ADP + Acetyl-CoA + Orthophosphate (R00229, EC 6.2.1.13). Catalysed by acetate---CoA ligase (ADP-forming): BHV42_07285.
* Ethanol <=> Acetaldehyde. Ethanol + NAD+ <=> Acetaldehyde + NADH + H+ (R00754, EC 1.1.1.1). Catalysed by acetaldehyde dehydrogenase / alcohol dehydrogenase: BHV42_03805.
* D-Glucose 1-phosphate <=> alpha-D-Glucose 6-phosphate (R00959, EC 5.4.2.2). Catalysed by phosphoglucomutase: BHV42_00170; phosphomannomutase / phosphoglucomutase: BHV42_01210.

## Modules complete in this genome
* Glycolysis, core module involving three-carbon compounds (M00002)
* Pyruvate oxidation, pyruvate => acetyl-CoA (M00307)
